4-aminobutyrate aminotransferase, mitochondrial (Abat, UniProt P61922)

Organism: Mus musculus
Cofactors: Pyridoxal 5'-phosphate
EC: 2.6.1.19; 2.6.1.22

Function:
Catalyzes the conversion of gamma-aminobutyrate and L-beta-aminoisobutyrate to succinate semialdehyde and methylmalonate semialdehyde, respectively. Can also convert delta-aminovalerate and beta-alanine (By similarity).

Reactions catalysed:
γ-Aminobutyric acid + Oxoglutaric acid <=> Succinic acid semialdehyde + L-Glutamic acid
β-Alanine + Oxoglutaric acid => Malonic semialdehyde + L-Glutamic acid
(S)-beta-Aminoisobutyric acid + Oxoglutaric acid <=> (S)-Methylmalonic acid semialdehyde + L-Glutamic acid